A KEGG organism pathway
Organism: Oenanthe melanoleuca (Eastern black-eared wheatear) (Eukaryotes > Animals > Birds > Passeriformes)
Genes are placed on KEGG's reference pathway by orthology. The organism may not use every step.

## Reaction sequence 1
Step 1: Uracil <=> 5,6-Dihydrouracil. 5,6-Dihydrouracil + NADP+ <=> Uracil + NADPH + H+ (R00978, EC 1.3.1.2). Catalysed by dihydropyrimidine dehydrogenase (NADP+): DPYD (130256006).
Step 2: 5,6-Dihydrouracil <=> 3-Ureidopropionate. 5,6-Dihydrouracil + H2O <=> 3-Ureidopropionate (R02269, EC 3.5.2.2). Catalysed by dihydropyrimidinase: DPYS (130249084).
Step 3: 3-Ureidopropionate => beta-Alanine. 3-Ureidopropionate + H2O <=> beta-Alanine + CO2 + Ammonia (R00905, EC 3.5.1.6). Catalysed by beta-ureidopropionase: UPB1 (130259620).
Step 4: New starting compound: Thymine <=> (R)-5,6-Dihydrothymine. (R)-5,6-Dihydrothymine + NADP+ <=> Thymine + NADPH + H+ (R01415, EC 1.3.1.2). Catalysed by dihydropyrimidine dehydrogenase (NADP+): DPYD.
Step 5: (R)-5,6-Dihydrothymine <=> (R)-3-Ureidoisobutyrate. (R)-5,6-Dihydrothymine + H2O <=> (R)-3-Ureidoisobutyrate (R03055, EC 3.5.2.2). Catalysed by dihydropyrimidinase: DPYS.
Step 6: (R)-3-Ureidoisobutyrate => (R)-3-Amino-2-methylpropanoate. (R)-3-Ureidoisobutyrate + H2O <=> (R)-3-Amino-2-methylpropanoate + CO2 + Ammonia (R04666, EC 3.5.1.6). Catalysed by beta-ureidopropionase: UPB1.

## Reaction sequence 2
Step 1: UDP => dUDP. dUDP + Thioredoxin disulfide + H2O <=> Thioredoxin + UDP (R02018, EC 1.17.4.1). Catalysed by ribonucleoside-diphosphate reductase subunit M1: RRM1 (130251859); ribonucleoside-diphosphate reductase subunit M2: RRM2B (130249967), RRM2 (130251703).
Step 2: dUDP <=> dUTP. ATP + dUDP <=> ADP + dUTP (R02331, EC 2.7.4.6). Catalysed by nucleoside-diphosphate kinase: 130260639, 130260679, NME7 (130258141), NME6 (130248720), 130259116, 130259118; adenylate/nucleoside-diphosphate kinase: AK9 (130251103).
Step 3: dUTP => dUMP. dUTP + H2O <=> dUMP + Diphosphate (R02100, EC 3.6.1.23). Catalysed by dUTP diphosphatase: 130253219, DUT (130257435).
Step 4: dUMP => dTMP. dUMP + 5,10-Methylenetetrahydrofolate <=> Dihydrofolate + dTMP (R02101, EC 2.1.1.45). Catalysed by thymidylate synthase: TYMS (130250130).
Step 5: dTMP => dTDP. ATP + dTMP <=> ADP + dTDP (R02094, EC 2.7.4.9). Catalysed by dTMP kinase: DTYMK (130256597).
Step 6: dTDP <=> dTTP. ATP + dTDP <=> ADP + dTTP (R02093, EC 2.7.4.6). Catalysed by nucleoside-diphosphate kinase: 130260639, 130260679, NME7, NME6, 130259116, 130259118; adenylate/nucleoside-diphosphate kinase: AK9.

## Reaction sequence 3
Step 1: UMP <=> UDP. ATP + UMP <=> ADP + UDP (R00158, EC 2.7.4.14). Catalysed by UMP-CMP kinase: CMPK1 (130256064); UMP-CMP kinase 2, mitochondrial: CMPK2 (130251683).
Step 2: UDP <=> UTP. ATP + UDP <=> ADP + UTP (R00156, EC 2.7.4.6). Catalysed by nucleoside-diphosphate kinase: 130260639, 130260679, NME7, NME6, 130259116, 130259118; adenylate/nucleoside-diphosphate kinase: AK9.
Step 3: UTP => CTP. ATP + UTP + Ammonia <=> ADP + Orthophosphate + CTP (R00571, EC 6.3.4.2). Catalysed by CTP synthase: CTPS2 (130250857), CTPS1 (130262188). Alternatively: ATP + UTP + L-Glutamine + H2O <=> ADP + Orthophosphate + CTP + L-Glutamate (R00573, EC 6.3.4.2). Catalysed by CTP synthase: CTPS2, CTPS1.
Step 4: CTP <=> CDP. ATP + CDP <=> ADP + CTP (R00570, EC 2.7.4.6). Catalysed by nucleoside-diphosphate kinase: 130260639, 130260679, NME7, NME6, 130259116, 130259118; adenylate/nucleoside-diphosphate kinase: AK9.

## Reaction sequence 4
Step 1: ADP => dADP. dADP + Thioredoxin disulfide + H2O <=> Thioredoxin + ADP (R02017, EC 1.17.4.1). Catalysed by ribonucleoside-diphosphate reductase subunit M1: RRM1; ribonucleoside-diphosphate reductase subunit M2: RRM2B, RRM2.
Step 2: dADP => dATP. ATP + dADP <=> ADP + dATP (R01137, EC 2.7.4.6). Catalysed by nucleoside-diphosphate kinase: 130260639, 130260679, NME7, NME6, 130259116, 130259118; adenylate/nucleoside-diphosphate kinase: AK9.
Step 3: New starting compound: GDP => dGDP. dGDP + Thioredoxin disulfide + H2O <=> GDP + Thioredoxin (R02019, EC 1.17.4.1). Catalysed by ribonucleoside-diphosphate reductase subunit M1: RRM1; ribonucleoside-diphosphate reductase subunit M2: RRM2B, RRM2.
Step 4: dGDP => dGTP. ATP + dGDP <=> ADP + dGTP (R01857, EC 2.7.4.6). Catalysed by nucleoside-diphosphate kinase: 130260639, 130260679, NME7, NME6, 130259116, 130259118; adenylate/nucleoside-diphosphate kinase: AK9.
Step 5: New starting compound: CDP => dCDP. dCDP + Thioredoxin disulfide + H2O <=> Thioredoxin + CDP (R02024, EC 1.17.4.1). Catalysed by ribonucleoside-diphosphate reductase subunit M1: RRM1; ribonucleoside-diphosphate reductase subunit M2: RRM2B, RRM2.
Step 6: dCDP <=> dCTP. ATP + dCDP <=> ADP + dCTP (R02326, EC 2.7.4.6). Catalysed by nucleoside-diphosphate kinase: 130260639, 130260679, NME7, NME6, 130259116, 130259118; adenylate/nucleoside-diphosphate kinase: AK9.
Step 7: New starting compound: UDP => dUDP. Reaction R02018 (RRM1, RRM2B, RRM2), as in step 1 of reaction sequence 2.
Step 8: dUDP <=> dUTP. Reaction R02331 (130260639, 130260679, NME7, NME6, 130259116, 130259118, AK9), as in step 2 of reaction sequence 2.

## Reaction sequence 5
Step 1: L-Glutamine => Carbamoyl phosphate. 2 ATP + L-Glutamine + HCO3- + H2O <=> 2 ADP + Orthophosphate + L-Glutamate + Carbamoyl phosphate (R00575, EC 6.3.5.5). Catalysed by carbamoyl-phosphate synthase / aspartate carbamoyltransferase / dihydroorotase: CAD (130251318).
Step 2: Carbamoyl phosphate => N-Carbamoyl-L-aspartate. Carbamoyl phosphate + L-Aspartate <=> Orthophosphate + N-Carbamoyl-L-aspartate (R01397, EC 2.1.3.2). Catalysed by carbamoyl-phosphate synthase / aspartate carbamoyltransferase / dihydroorotase: CAD.
Step 3: N-Carbamoyl-L-aspartate <=> (S)-Dihydroorotate. (S)-Dihydroorotate + H2O <=> N-Carbamoyl-L-aspartate (R01993, EC 3.5.2.3). Catalysed by carbamoyl-phosphate synthase / aspartate carbamoyltransferase / dihydroorotase: CAD.
Step 4: (S)-Dihydroorotate <=> Orotate. (S)-Dihydroorotate + Quinone <=> Orotate + Hydroquinone (R01868, EC 1.3.5.2). Catalysed by dihydroorotate dehydrogenase: DHODH (130257817).
Step 5: Orotate + 5-Phospho-alpha-D-ribose 1-diphosphate <=> Orotidine 5'-phosphate. Orotidine 5'-phosphate + Diphosphate <=> Orotate + 5-Phospho-alpha-D-ribose 1-diphosphate (R01870, EC 2.4.2.10). Catalysed by uridine monophosphate synthetase: UMPS (130255732).
Step 6: Orotidine 5'-phosphate => UMP. Orotidine 5'-phosphate <=> UMP + CO2 (R00965, EC 4.1.1.23). Catalysed by uridine monophosphate synthetase: UMPS.

## Further reactions
  UMP => Uridine. UMP + H2O <=> Uridine + Orthophosphate (R00963, EC 3.1.3.5). Catalysed by 5'-nucleotidase: NT5M (130259338), NT5C (130260362), NT5C1B (130251321), 130262012, NT5C1A (130262306), 130253939, NT5C2 (130254589); 5'-nucleotidase: NT5E (130250804).
  Uridine => UMP. ATP + Uridine <=> ADP + UMP (R00964, EC 2.7.1.48). Catalysed by uridine kinase: UCK2 (130256171), UCK1 (130260198), 130251601, UCKL1 (130261404).
  Uracil <=> Pseudouridine 5'-phosphate. Uracil + D-Ribose 5-phosphate <=> Pseudouridine 5'-phosphate + H2O (R01055, EC 4.2.1.70). Catalysed by pseudouridylate synthase / pseudouridine kinase: 130263955.
  Uridine => UMP. UTP + Uridine <=> UDP + UMP (R00967). Catalysed by uridine kinase: UCK2, UCK1, 130251601, UCKL1.
  Uridine => UMP. GTP + Uridine <=> GDP + UMP (R00968, EC 2.7.1.48). Catalysed by uridine kinase: UCK2, UCK1, 130251601, UCKL1.
  Uridine => UMP. ITP + Uridine <=> IDP + UMP (R00970). Catalysed by uridine kinase: UCK2, UCK1, 130251601, UCKL1.
  Uridine <=> Uracil. Uridine + Orthophosphate <=> Uracil + alpha-D-Ribose 1-phosphate (R01876, EC 2.4.2.3). Catalysed by uridine phosphorylase: UPP1 (130250052), UPP2 (130255763).
  Uridine => UMP. dGTP + Uridine <=> dGDP + UMP (R01880). Catalysed by uridine kinase: UCK2, UCK1, 130251601, UCKL1.
  Uridine => UMP. dTTP + Uridine <=> dTDP + UMP (R02097). Catalysed by uridine kinase: UCK2, UCK1, 130251601, UCKL1.
  Uridine => UMP. dCTP + Uridine <=> dCDP + UMP (R02327). Catalysed by uridine kinase: UCK2, UCK1, 130251601, UCKL1.
  Uridine => UMP. dUTP + Uridine <=> dUDP + UMP (R02332). Catalysed by uridine kinase: UCK2, UCK1, 130251601, UCKL1.
  UDP => UMP. UDP + H2O <=> UMP + Orthophosphate (R00155, EC 3.6.1.5, 3.6.1.6). Catalysed by apyrase: ENTPD3 (130250070), ENTPD8 (130259986), 130260147, ENTPD1 (130254918); ectonucleoside triphosphate diphosphohydrolase 5/6: ENTPD6 (130251824), ENTPD5 (130254129); soluble calcium-activated nucleotidase 1: CANT1 (130260357); ectonucleoside triphosphate diphosphohydrolase 4: ENTPD4 (130261976).
  dUMP => dUDP. ATP + dUMP <=> ADP + dUDP (R02098, EC 2.7.4.9). Catalysed by dTMP kinase: DTYMK.
  dUMP => Deoxyuridine. dUMP + H2O <=> Deoxyuridine + Orthophosphate (R02102, EC 3.1.3.5, 3.1.3.89). Catalysed by 5'-nucleotidase: NT5M, NT5C, NT5C1B, 130262012, NT5C1A, 130253939, NT5C2; 5'-deoxynucleotidase: HDDC2 (130251474); 5'-nucleotidase: NT5E.
  Deoxyuridine => dUMP. ATP + Deoxyuridine <=> ADP + dUMP (R02099, EC 2.7.1.21). Catalysed by thymidine kinase: TK1 (130260650), TK2 (130257859).
  Deoxyuridine <=> Uracil. Deoxyuridine + Orthophosphate <=> Uracil + 2-Deoxy-D-ribose 1-phosphate (R02484, EC 2.4.2.3, 2.4.2.4). Catalysed by uridine phosphorylase: UPP1, UPP2; thymidine phosphorylase: TYMP (130248259).
  dTMP => Thymidine. dTMP + H2O <=> Thymidine + Orthophosphate (R01569, EC 3.1.3.5, 3.1.3.89). Catalysed by 5'-nucleotidase: NT5M, NT5C, NT5C1B, 130262012, NT5C1A, 130253939, NT5C2; 5'-deoxynucleotidase: HDDC2; 5'-nucleotidase: NT5E.
  Thymidine => dTMP. ATP + Thymidine <=> ADP + dTMP (R01567, EC 2.7.1.21). Catalysed by thymidine kinase: TK1, TK2.
  Thymidine <=> Thymine + 2-Deoxy-D-ribose 1-phosphate. Thymidine + Orthophosphate <=> Thymine + 2-Deoxy-D-ribose 1-phosphate (R01570, EC 2.4.2.4). Catalysed by thymidine phosphorylase: TYMP.
  dTDP => dTMP. dTDP + H2O <=> dTMP + Orthophosphate (R02092, EC 3.6.1.5). Catalysed by apyrase: ENTPD3, ENTPD8, 130260147, ENTPD1.
  dTTP => dTDP. dTTP + H2O <=> dTDP + Orthophosphate (R02095, EC 3.6.1.5). Catalysed by apyrase: ENTPD3, ENTPD8, 130260147, ENTPD1.
  dTTP => dTMP. dTTP + H2O <=> dTMP + Diphosphate (R11323, EC 3.6.1.9, 3.6.1.-). Catalysed by ectonucleotide pyrophosphatase/phosphodiesterase family member 1/3: ENPP1 (130251307), ENPP3 (130251618); putative bifunctional nucleoside triphosphate pyrophosphatase / methyltransferase: ASMTL (130248365).
  UTP => UDP. UTP + H2O <=> UDP + Orthophosphate (R00159, EC 3.6.1.5). Catalysed by apyrase: ENTPD3, ENTPD8, 130260147, ENTPD1.
  UTP => UMP. UTP + H2O <=> UMP + Diphosphate (R00662, EC 3.6.1.9, 3.6.1.-). Catalysed by ectonucleotide pyrophosphatase/phosphodiesterase family member 1/3: ENPP1, ENPP3; putative bifunctional nucleoside triphosphate pyrophosphatase / methyltransferase: ASMTL.
  CTP => CMP. CTP + H2O <=> CMP + Diphosphate (R00515, EC 3.6.1.9, 3.6.1.-). Catalysed by ectonucleotide pyrophosphatase/phosphodiesterase family member 1/3: ENPP1, ENPP3; putative bifunctional nucleoside triphosphate pyrophosphatase / methyltransferase: ASMTL.
  Cytidine => CMP. ATP + Cytidine <=> ADP + CMP (R00513, EC 2.7.1.48). Catalysed by uridine kinase: UCK2, UCK1, 130251601, UCKL1.
  CMP => Cytidine. CMP + H2O <=> Cytidine + Orthophosphate (R00511, EC 3.1.3.5, 3.1.3.91). Catalysed by 5'-nucleotidase: NT5M, NT5C, NT5C1B, 130262012, NT5C1A, 130253939, NT5C2; 5'-nucleotidase: NT5E; 7-methylguanosine nucleotidase: NT5C3B (130264000), NT5C3A (130248882).
  Cytidine => CMP. UTP + Cytidine <=> UDP + CMP (R00516). Catalysed by uridine kinase: UCK2, UCK1, 130251601, UCKL1.
  CMP <=> CDP. ATP + CMP <=> ADP + CDP (R00512, EC 2.7.4.14). Catalysed by UMP-CMP kinase: CMPK1; UMP-CMP kinase 2, mitochondrial: CMPK2.
  CDP => CMP. CDP + H2O <=> CMP + Orthophosphate (R00514, EC 3.6.1.5). Catalysed by apyrase: ENTPD3, ENTPD8, 130260147, ENTPD1.
  dCMP => dUMP. dCMP + H2O <=> dUMP + Ammonia (R01663, EC 3.5.4.12). Catalysed by dCMP deaminase: DCTD (130252904).
  dCMP => Deoxycytidine. dCMP + H2O <=> Deoxycytidine + Orthophosphate (R01664, EC 3.1.3.5, 3.1.3.89). Catalysed by 5'-nucleotidase: NT5M, NT5C, NT5C1B, 130262012, NT5C1A, 130253939, NT5C2; 5'-deoxynucleotidase: HDDC2; 5'-nucleotidase: NT5E.
  Deoxycytidine => dCMP. ATP + Deoxycytidine <=> ADP + dCMP (R01666, EC 2.7.1.74). Catalysed by deoxycitidine/deoxyadenosine/deoxyguanosine kinase: DCK (130252673), 130258975.
  dCMP <=> dCDP. ATP + dCMP <=> ADP + dCDP (R01665, EC 2.7.4.14). Catalysed by UMP-CMP kinase: CMPK1; UMP-CMP kinase 2, mitochondrial: CMPK2.
  2'-Deoxy-5-hydroxymethylcytidine-5'-diphosphate => 2'-Deoxy-5-hydroxymethylcytidine-5'-triphosphate. 2'-Deoxy-5-hydroxymethylcytidine-5'-diphosphate + ATP <=> 2'-Deoxy-5-hydroxymethylcytidine-5'-triphosphate + ADP (R00139, EC 2.7.4.6). Catalysed by nucleoside-diphosphate kinase: 130260639, 130260679, NME7, NME6, 130259116, 130259118.
  Deoxycytidine => Deoxyuridine. Deoxycytidine + H2O <=> Deoxyuridine + Ammonia (R02485, EC 3.5.4.5). Catalysed by cytidine deaminase: CDA (130261735).
  Cytidine => CMP. GTP + Cytidine <=> GDP + CMP (R00517, EC 2.7.1.48). Catalysed by uridine kinase: UCK2, UCK1, 130251601, UCKL1.
  Cytidine => CMP. dATP + Cytidine <=> dADP + CMP (R01548). Catalysed by uridine kinase: UCK2, UCK1, 130251601, UCKL1.
  Cytidine => Uridine. Cytidine + H2O <=> Uridine + Ammonia (R01878, EC 3.5.4.5). Catalysed by cytidine deaminase: CDA.
  Cytidine => CMP. dGTP + Cytidine <=> dGDP + CMP (R02091). Catalysed by uridine kinase: UCK2, UCK1, 130251601, UCKL1.
  Cytidine => CMP. dCTP + Cytidine <=> dCDP + CMP (R02371). Catalysed by uridine kinase: UCK2, UCK1, 130251601, UCKL1.
  Cytidine => CMP. dUTP + Cytidine <=> dUDP + CMP (R02372). Catalysed by uridine kinase: UCK2, UCK1, 130251601, UCKL1.
  CTP => CDP. CTP + H2O <=> CDP + Orthophosphate (R00569, EC 3.6.1.5). Catalysed by apyrase: ENTPD3, ENTPD8, 130260147, ENTPD1.
  P1,P4-Bis(5'-uridyl) tetraphosphate => UTP. P1,P4-Bis(5'-uridyl) tetraphosphate + H2O <=> UTP + UMP (R00969, EC 3.6.1.17). Catalysed by bis(5'-nucleosidyl)-tetraphosphatase: NUDT2 (130265229).
  Pseudouridine => Pseudouridine 5'-phosphate. ATP + Pseudouridine <=> ADP + Pseudouridine 5'-phosphate (R03315, EC 2.7.1.83). Catalysed by pseudouridylate synthase / pseudouridine kinase: 130263955.

## Compounds on the reference map, across all species
UDP; DNA; RNA; CMP; CTP; L-Glutamine; UTP; Urea; beta-Alanine; UMP; Uracil; CDP; 5-Phospho-alpha-D-ribose 1-diphosphate; Carbamoyl phosphate; Thymine; Thymidine; 3-Oxopropanoate; dCMP; Orotate; Uridine; (S)-Dihydroorotate; dTDP; dTMP; dUMP; Cytosine; Malonate; 5,6-Dihydrouracil; N-Carbamoyl-L-aspartate; dCTP; dTTP; dUTP; Cytidine; Deoxyuridine; 2-Deoxy-D-ribose 1-phosphate; dCDP; Barbiturate; Deoxycytidine; 3',5'-Cyclic CMP; 3-Hydroxypropanoate; Orotidine 5'-phosphate; Pseudouridine 5'-phosphate; (R)-3-Amino-2-methylpropanoate; dUDP; 3'-UMP; Carbamate; Pseudouridine; Methylmalonate; 2',3'-Cyclic CMP; 2',3'-Cyclic UMP; 5-Methylcytosine; 3-Ureidopropionate; 5-Hydroxymethyldeoxycytidylate; 5-Methylbarbiturate; 3'-CMP; P1,P4-Bis(5'-uridyl) tetraphosphate; 2'-Deoxy-5-hydroxymethylcytidine-5'-diphosphate; 2'-Deoxy-5-hydroxymethylcytidine-5'-triphosphate; 3-Oxo-3-ureidopropanoate; (Z)-3-Ureidoacrylate peracid; (Z)-3-Peroxyaminoacrylate; Aminoacrylate; Ureidoacrylate; 3-Oxo-3-ureidoisobutyrate; (R)-5,6-Dihydrothymine; (R)-3-Ureidoisobutyrate; 3',5'-Cyclic UMP

This pathway is Pyrimidine metabolism - Oenanthe melanoleuca (Eastern black-eared wheatear).
KEGG pathway oma00240
Class: Metabolism > Nucleotide metabolism

## Modules complete in this genome
  Pyrimidine degradation, uracil => beta-alanine, thymine => 3-aminoisobutanoate (M00046)
  Pyrimidine ribonucleotide biosynthesis, UMP => UDP/UTP,CDP/CTP (M00052)
  Deoxyribonucleotide biosynthesis, ADP/GDP/CDP/UDP => dATP/dGTP/dCTP/dUTP (M00053)
  Pyrimidine deoxyribonucleotide biosynthesis, UDP => dTTP (M00938)

## Related pathways
  Pentose phosphate pathway; Arginine biosynthesis; Alanine, aspartate and glutamate metabolism; Valine, leucine and isoleucine degradation; beta-Alanine metabolism
